One subsystem of EMBL GEMs Actinomyces provencensis SN12, a genome-scale metabolic model of Actinomyces provencensis SN12: 20 reactions and 15 genes.
The model file names no subsystems; reactions are grouped by the subsystem or pathway that their identifiers have in BiGG, VMH, KEGG or MetaCyc, so a group may be only a fragment of its pathway.

reaction | equation | compartment | EC | gene rule | PMID
Homoserine O trans acetylase | Acetyl-CoA + L-Homoserine <-> CoA + O Acetyl L homoserine | cytosol | 2.3.1.31 | WP_075889079.1 or WP_075892337.1 | -
O acetylhomoserine  thiol  lyase | Hydrogen sulfide + O Acetyl L homoserine -> Acetate + H+ + L-Homocysteine | cytosol | 2.5.1.49 | WP_075888535.1 or WP_075889079.1 | -
Adenosylhomocysteinase | S-Adenosyl-L-homocysteine + H2O <-> Adenosine + L-Homocysteine | cytosol | 3.3.1.1 | - | -
Methionine synthase | 5-Methyltetrahydrofolate + L-Homocysteine -> H+ + L-Methionine + 5,6,7,8-Tetrahydrofolate | cytosol | 2.1.1.13 | - | -
Methionine adenosyltransferase | ATP + H2O + L-Methionine -> S-Adenosyl-L-methionine + Phosphate + Diphosphate | cytosol | 2.5.1.6 | WP_075889433.1 | -
Cytosine 5 methyltransferase | S-Adenosyl-L-methionine + Cytosine <-> S-Adenosyl-L-homocysteine + H+ + 5-Methylcytosine | cytosol | 2.1.1.37 | WP_075891747.1 | -
S-adenosylhomocysteine nucleosidase | S-Adenosyl-L-homocysteine + H2O -> Adenine + S-Ribosyl-L-homocysteine | cytosol | 3.2.2.9 | WP_075891331.1 | -
S-ribosylhomocysteine cleavage enzyme | S-Ribosyl-L-homocysteine -> 4,5-dihydroxy-2,3-pentanedione + L-Homocysteine | cytosol | 4.4.1.21 | WP_075890153.1 or WP_075891333.1 | -
4,5-dihydroxy-2,3-pentanedione cyclization (spontaneous) | 4,5-dihydroxy-2,3-pentanedione -> H2O + 4-hydroxy-5-methyl-3(2H)-furanone | cytosol | - | none (spontaneous) | -
Methionine g lyase | H2O + L-Methionine -> 2-Oxobutanoate + Ammonium + Methanethiol | cytosol | 4.4.1.11 | WP_075888535.1 | -
Methionine oxidation (spontaneous) | Hydrogen peroxide + L-Methionine -> H2O + L-Methionine Sulfoxide | cytosol | - | none (spontaneous) | -
L-methionine-S-oxide reductase | L-Methionine Sulfoxide + Reduced thioredoxin -> H2O + L-Methionine + Oxidized thioredoxin | cytosol | 1.8.4.14 | (WP_075889008.1 and WP_075890286.1) or (WP_075889008.1 and WP_075891259.1) or (WP_075889008.1 and WP_078062415.1) | -
Methionine oxidation 2 (spontaneous) | Hydrogen peroxide + L-Methionine -> H2O + L-methionine-R-sulfoxide | cytosol | - | none (spontaneous) | -
L-methionine-R-sulfoxide reductase | L-methionine-R-sulfoxide + Reduced thioredoxin -> H2O + L-Methionine + Oxidized thioredoxin | cytosol | 1.8.4.14 | WP_075891101.1 | -
Metb1 | L-Cysteine + O Acetyl L homoserine -> Acetate + L-Cystathionine + H+ | cytosol | 2.5.1.48 | WP_075888535.1 | -
Cystathionine b-lyase | L-Cystathionine + H2O -> L-Homocysteine + Ammonium + Pyruvate | cytosol | 4.4.1.8 | WP_075890332.1 or WP_075892339.1 | -
Homoserine O-succinyltransferase | L-Homoserine + Succinyl-CoA -> CoA + O-Succinyl-L-homoserine | cytosol | 2.3.1.46 | - | -
O-succinylhomoserine lyase (L-cysteine) | L-Cysteine + O-Succinyl-L-homoserine -> L-Cystathionine + H+ + Succinate | cytosol | 2.5.1.48 | WP_075888535.1 or WP_075889079.1 | -
O-succinylhomoserine lyase (H2S) | Hydrogen sulfide + O-Succinyl-L-homoserine -> H+ + L-Homocysteine + Succinate | cytosol | 2.5.1.48 | WP_075888535.1 or WP_075889079.1 | -
O succinylhomoserine lyase  elimination   reversible | H2O + O-Succinyl-L-homoserine -> 2-Oxobutanoate + H+ + Ammonium + Succinate | cytosol | 4.2.99.9 | WP_075888535.1 | -

Subsystem: Methionine Metabolism